Methane metabolism - Pseudomonas tolaasii
KEGG pathway ptol00680
Organism: Pseudomonas tolaasii (Prokaryotes > Bacteria > other Gammaproteobacteria > Pseudomonas)
Derived from the reference map by orthology, which does not show that the pathway is active here.
Only part of this genome's gene assignments is listed here.
Class: Metabolism > Energy metabolism

## Serine biosynthesis, glycerate-3P => serine (module M00020, complete in this genome)
1) 3-Phospho-D-glycerate => 3-Phosphonooxypyruvate. 3-Phospho-D-glycerate + NAD+ <=> 3-Phosphonooxypyruvate + NADH + H+ (R01513, EC 1.1.1.95). Catalysed by D-3-phosphoglycerate dehydrogenase / 2-oxoglutarate reductase: I7845_19810.
2) 3-Phosphonooxypyruvate => O-Phospho-L-serine. O-Phospho-L-serine + 2-Oxoglutarate <=> 3-Phosphonooxypyruvate + L-Glutamate (R04173, EC 2.6.1.52). Catalysed by phosphoserine aminotransferase: serC (I7845_08060).
3) O-Phospho-L-serine => L-Serine. O-Phospho-L-serine + H2O <=> L-Serine + Orthophosphate (R00582, EC 3.1.3.3). Catalysed by phosphoserine phosphatase: serB (I7845_02610); phosphoserine / homoserine phosphotransferase: thrH (I7845_21615).

## Formaldehyde assimilation, xylulose monophosphate pathway (module M00344, partly present)
1) Formaldehyde => Glycerone. Reaction R01440.
2) Glycerone => Glycerone phosphate. Reaction R01011.
3) Glycerone phosphate <=> D-Fructose 1,6-bisphosphate. D-Fructose 1,6-bisphosphate <=> Glycerone phosphate + D-Glyceraldehyde 3-phosphate (R01068, EC 4.1.2.13). Catalysed by fructose-bisphosphate aldolase, class II: fba (I7845_26835).
4) D-Fructose 1,6-bisphosphate => D-Fructose 6-phosphate. D-Fructose 1,6-bisphosphate + H2O <=> D-Fructose 6-phosphate + Orthophosphate (R00762, EC 3.1.3.11). Catalysed by fructose-1,6-bisphosphatase I: I7845_01830.

## Further reactions
  Glycine => L-Serine. 5,10-Methylenetetrahydrofolate + Glycine + H2O <=> Tetrahydrofolate + L-Serine (R00945, EC 2.1.2.1). Catalysed by glycine hydroxymethyltransferase: I7845_13870.
  D-Glycerate => 2-Phospho-D-glycerate. D-Glycerate + ATP <=> 2-Phospho-D-glycerate + ADP (R08572, EC 2.7.1.165). Catalysed by glycerate 2-kinase: I7845_10225.
  2-Phospho-D-glycerate <=> Phosphoenolpyruvate. 2-Phospho-D-glycerate <=> Phosphoenolpyruvate + H2O (R00658, EC 4.2.1.11). Catalysed by enolase 1/2/3: eno (I7845_06415).
  Phosphoenolpyruvate => Oxaloacetate. Orthophosphate + Oxaloacetate <=> H2O + Phosphoenolpyruvate + CO2 (R00345, EC 4.1.1.31). Catalysed by phosphoenolpyruvate carboxylase: ppc (I7845_06175).
  Acetyl phosphate <=> Acetyl-CoA. Acetyl-CoA + Orthophosphate <=> CoA + Acetyl phosphate (R00230, EC 2.3.1.8). Catalysed by phosphate acetyltransferase: pta (I7845_03925).
  Acetate <=> Acetyl-CoA. ATP + Acetate + CoA <=> AMP + Diphosphate + Acetyl-CoA (R00235, EC 6.2.1.1). Catalysed by acetyl-CoA synthetase: I7845_14220, acs (I7845_22255), acs (I7845_24730).
  L-Serine => 5,10-Methylenetetrahydromethanopterin. L-Serine + 5,6,7,8-Tetrahydromethanopterin <=> 5,10-Methylenetetrahydromethanopterin + Glycine + H2O (R09099, EC 2.1.2.1). Catalysed by glycine hydroxymethyltransferase: I7845_13870.
  2-Phospho-D-glycerate <=> 3-Phospho-D-glycerate (R01518, EC 5.4.2.12). Catalysed by 2,3-bisphosphoglycerate-independent phosphoglycerate mutase: I7845_01745.
  Pyruvate => Phosphoenolpyruvate. ATP + Pyruvate + H2O <=> AMP + Phosphoenolpyruvate + Orthophosphate (R00199, EC 2.7.9.2). Catalysed by pyruvate, water dikinase: ppsA (I7845_21510).
  S-(Hydroxymethyl)glutathione => S-Formylglutathione. S-(Hydroxymethyl)glutathione + NAD+ <=> S-Formylglutathione + NADH + H+ (R06983, EC 1.1.1.284). Catalysed by S-(hydroxymethyl)glutathione dehydrogenase / alcohol dehydrogenase: I7845_06435.
  S-Formylglutathione => Formate. S-Formylglutathione + H2O <=> Formate + Glutathione (R00527, EC 3.1.2.12). Catalysed by S-formylglutathione hydrolase: fghA (I7845_06440).
  5,6,7,8-Tetrahydromethanopterin + Formaldehyde => 5,10-Methylenetetrahydromethanopterin. 5,6,7,8-Tetrahydromethanopterin + Formaldehyde <=> 5,10-Methylenetetrahydromethanopterin + H2O (R08058, EC 4.2.1.147). Catalysed by 5,6,7,8-tetrahydromethanopterin hydro-lyase: fae (I7845_15655).

## Modules complete in this genome
  Serine biosynthesis, glycerate-3P => serine (M00020)
